# Citrate cycle (TCA cycle) - Methanobacterium congolense
KEGG pathway mcub00020
Organism: Methanobacterium congolense (Prokaryotes > Archaea > Methanobacteriota > Methanobacterium)
Derived from the reference map by orthology, which does not show that the pathway is active here.
Class: Metabolism > Carbohydrate metabolism

The citrate cycle (TCA cycle, Krebs cycle) is an important aerobic pathway for the final steps of the oxidation of carbohydrates and fatty acids. The cycle starts with acetyl-CoA, the activated form of acetate, derived from glycolysis and pyruvate oxidation for carbohydrates and from beta oxidation of fatty acids. The two-carbon acetyl group in acetyl-CoA is transferred to the four-carbon compound of oxaloacetate to form the six-carbon compound of citrate. In a series of reactions two carbons in citrate are oxidized to CO2 and the reaction pathway supplies NADH for use in the oxidative phosphorylation and other metabolic processes. The pathway also supplies important precursor metabolites including 2-oxoglutarate. At the end of the cycle the remaining four-carbon part is transformed back to oxaloacetate. According to the genome sequence data, many organisms seem to lack genes for the full cycle, but contain genes for specific segments.

## Citrate cycle, second carbon oxidation, 2-oxoglutarate => oxaloacetate (module M00011, partly present)
1. 2-Oxoglutarate + Enzyme N6-(lipoyl)lysine => [Dihydrolipoyllysine-residue succinyltransferase] S-succinyldihydrolipoyllysine. Reaction R00621 then R03316 or R01700. No gene is listed for this step.
2. [Dihydrolipoyllysine-residue succinyltransferase] S-succinyldihydrolipoyllysine <=> Succinyl-CoA + Enzyme N6-(dihydrolipoyl)lysine. Reaction R02570. No gene is listed for this step.
3. Enzyme N6-(dihydrolipoyl)lysine <=> Enzyme N6-(lipoyl)lysine. Enzyme N6-(dihydrolipoyl)lysine + NAD+ <=> Enzyme N6-(lipoyl)lysine + NADH + H+ (R07618, EC 1.8.1.4). Catalysed by dihydrolipoyl dehydrogenase: GR (MCBB_0595).
Alternative to steps 1-2: 2-Oxoglutarate <=> Succinyl-CoA. 2 Reduced ferredoxin + Succinyl-CoA + CO2 + 2 H+ <=> 2 Oxidized ferredoxin + 2-Oxoglutarate + CoA (R01197, EC 1.2.7.11, 1.2.7.3). Catalysed by 2-oxoglutarate/2-oxoacid ferredoxin oxidoreductase subunit alpha: korA (MCBB_0234); 2-oxoglutarate/2-oxoacid ferredoxin oxidoreductase subunit beta: korB (MCBB_0235); 2-oxoglutarate ferredoxin oxidoreductase subunit delta: MCBB_0233; 2-oxoglutarate ferredoxin oxidoreductase subunit gamma: korC (MCBB_0236).
4. Succinyl-CoA <=> Succinate. ATP + Succinate + CoA <=> ADP + Orthophosphate + Succinyl-CoA (R00405, EC 6.2.1.5). Catalysed by succinyl-CoA synthetase alpha subunit: sucD (MCBB_1593); succinyl-CoA synthetase beta subunit: sucC (MCBB_0237).
5. Succinate <=> Fumarate. Reaction R02164. No gene is listed for this step.
6. Fumarate <=> (S)-Malate. (S)-Malate <=> Fumarate + H2O (R01082, EC 4.2.1.2). Catalysed by fumarate hydratase subunit alpha: MCBB_1794, MCBB_1893; fumarate hydratase subunit beta: ttdB (MCBB_1435), fumA (MCBB_1952).
7. (S)-Malate <=> Oxaloacetate. (S)-Malate + NAD+ <=> Oxaloacetate + NADH + H+ (R00342, EC 1.1.1.37). Catalysed by malate dehydrogenase: mdh_3 (MCBB_1647).

## Further reactions
Pyruvate <=> Acetyl-CoA. 2 Reduced ferredoxin + Acetyl-CoA + CO2 + 2 H+ <=> 2 Oxidized ferredoxin + Pyruvate + CoA (R01196, EC 1.2.7.1, 1.2.7.11). Catalysed by pyruvate ferredoxin oxidoreductase alpha subunit: porA (MCBB_1789); pyruvate ferredoxin oxidoreductase beta subunit: porB (MCBB_1790); pyruvate ferredoxin oxidoreductase delta subunit: porD (MCBB_1788); pyruvate ferredoxin oxidoreductase gamma subunit: porC (MCBB_1787); 2-oxoglutarate/2-oxoacid ferredoxin oxidoreductase subunit alpha: korA; 2-oxoglutarate/2-oxoacid ferredoxin oxidoreductase subunit beta: korB.
Pyruvate => Oxaloacetate. ATP + Pyruvate + HCO3- <=> ADP + Orthophosphate + Oxaloacetate (R00344, EC 6.4.1.1). Catalysed by pyruvate carboxylase subunit A: pycA (MCBB_1384); pyruvate carboxylase subunit B: pycB (MCBB_1943).

## Compounds on the reference map, across all species
Pyruvate; Acetyl-CoA; 2-Oxoglutarate; Oxaloacetate; Succinate; Thiamin diphosphate; Phosphoenolpyruvate; Succinyl-CoA; Fumarate; (S)-Malate; Citrate; Isocitrate; cis-Aconitate; 2-(alpha-Hydroxyethyl)thiamine diphosphate; Oxalosuccinate; 3-Carboxy-1-hydroxypropyl-ThPP; Enzyme N6-(lipoyl)lysine; Enzyme N6-(dihydrolipoyl)lysine; [Dihydrolipoyllysine-residue succinyltransferase] S-succinyldihydrolipoyllysine; [Dihydrolipoyllysine-residue acetyltransferase] S-acetyldihydrolipoyllysine

## Modules complete in this genome
Pyruvate oxidation, pyruvate => acetyl-CoA (M00307)

## Related pathways
Glycolysis / Gluconeogenesis; Fatty acid biosynthesis; Fatty acid degradation; Oxidative phosphorylation; Arginine biosynthesis; Alanine, aspartate and glutamate metabolism; Valine, leucine and isoleucine degradation; Tyrosine metabolism; D-Amino acid metabolism; Glyoxylate and dicarboxylate metabolism
